# sorafenib pharmacokinetics pathway

Organism: Mus musculus
Source: Rat Genome Database Pathway Ontology annotations
Evidence codes: ISO sequence orthology

The pathway of processing - absorption, distribution, metabolism or elimination - of sorafenib. The drug was the first oral multikinase inhibitor approved for the treatment of renal cell carcinoma. Genetic variations can result in changes in the availability of the drug.

Genes annotated directly: ISO from SMPDB (17):
- Sdf2l1 (stromal cell-derived factor 2-like 1)
- Dnajb11 (DnaJ heat shock protein family (Hsp40) member B11)
- Erp29 (endoplasmic reticulum protein 29)
- Ugt1a1 (UDP glucuronosyltransferase 1 family, polypeptide A1)
- Cyp3a11 (cytochrome P450, family 3, subfamily a, polypeptide 11)
- Hyou1 (hypoxia up-regulated 1)
- Cyp2b10 (cytochrome P450, family 2, subfamily b, polypeptide 10)
- Hspa5 (heat shock protein family A (Hsp70) member 5)
- Pdia4 (protein disulfide isomerase associated 4)
- Hsp90b1 (heat shock protein 90, beta (Grp94), member 1)
- Cyp2c65 (cytochrome P450, family 2, subfamily c, polypeptide 65)
- Pdia2 (protein disulfide isomerase associated 2)
- Cyp2c66 (cytochrome P450, family 2, subfamily c, polypeptide 66)
- Ppib (peptidylprolyl isomerase B)
- Ugt1a9 (UDP glucuronosyltransferase 1 family, polypeptide A9)
- Pdia6 (protein disulfide isomerase associated 6)
- Cyp2c29 (cytochrome P450, family 2, subfamily c, polypeptide 29)

Identifier: PW:0001108
Parent terms: is a sorafenib drug pathway
